Organism: Bullifex porci. Proteins placed by automatic annotation (unreviewed entries).

Sub-pathway: S-adenosyl-L-methionine from L-methionine
Step 1 of 1: methionine adenosyltransferase (EC 2.5.1.6). Genes: metK (FYJ80_02825, A0A7X2PBB9), metK (FYJ80_06720, A0A7X2PDQ9)
  L-methionine + ATP + H2O = S-adenosyl-L-methionine + phosphate + diphosphate [RHEA:21080]

Pathway: S-adenosyl-L-methionine biosynthesis (amino-acid biosynthesis) in Bullifex porci.
